A KEGG organism pathway
Organism: Corynebacterium urealyticum DSM 7111 (Prokaryotes > Bacteria > Actinomycetota > Corynebacterium)
The steps and any description are KEGG's general ones. This genome's genes are matched to them by orthology.

## Interactions and regulation (reference wiring, genes placed by orthology)
- Vancomycin is linked to tcsS3 (relation type not given).

## Genes
- tcsS3 (CU7111_0631): two-component system sensor kinase [K18351; EC 2.7.13.3]
- ddlA (CU7111_0765): D-alanine-D-alanine ligase [K01921; EC 6.3.2.4]
- alr (CU7111_0383): alanine racemase [K01775; EC 5.1.1.1]
- murF (CU7111_1191): UDP-N-acetylmuramoylalanyl-D-glutamyl-2,6-diaminopimelate--D-alanyl-D-alanine ligase [K01929; EC 6.3.2.10]
- mraY (CU7111_1190): phospho-N-acetylmuramoyl-pentapeptide-transferase [K01000; EC 2.7.8.13]
- murG (CU7111_1187): UDP-N-acetylglucosamine--N-acetylmuramyl-(pentapeptide) pyrophosphoryl-undecaprenol N-acetylglucosamine transferase [K02563; EC 2.4.1.227]

Name of this pathway: Vancomycin resistance - Corynebacterium urealyticum DSM 7111
KEGG pathway cua01502
Class: Human Diseases > Drug resistance: antimicrobial
